MapMan bin: Cytoskeleton organisation > microfilament network
Species: Physcomitrium patens
Database: MapMan bin assignment (PLAZA 5.0)
Identifier: 20.2
Parent bin: Cytoskeleton organisation
Child terms with annotated genes: Cytoskeleton organisation > microfilament network > actin filament protein (6); Cytoskeleton organisation > microfilament network > actin polymerisation (46); Cytoskeleton organisation > microfilament network > actin organisation (6); Cytoskeleton organisation > microfilament network > myosin microfilament-based motor protein activities (8)

Cytoskeleton organisation > microfilament network > actin filament protein (6):
LOC112281618, LOC112289636, LOC112289521, Act5, LOC112281251, Act7

Cytoskeleton organisation > microfilament network > actin polymerisation (46):
LOC112295987 LOC112292771 Pp3c21_4900 Pp3c8_18820 LOC112294431 LOC112296071 LOC112287323 Pp3c21_4950 Pp3c20_23130 LOC112289024 LOC112275976 LOC112274838 LOC112280270 LOC112289551 LOC112285366 LOC112287049 LOC112286704 LOC112291284 Pp3c17_12560 LOC112282488 LOC112273849 LOC112275021 LOC112295502 LOC112295469 Pp3c2_6040
LOC112295420 LOC112286397 LOC112275378 LOC112287345 LOC112295504 LOC112288499 Pp3c21_8020 LOC112285762 LOC112295614 LOC112288647 LOC112292531 LOC112275387 LOC112276013 LOC112295239 LOC112278178 LOC112278731 LOC112279814 LOC112290922 LOC112291541 LOC112275014 Pp3c4_16430

Cytoskeleton organisation > microfilament network > actin organisation (6):
- LOC112281372 (cyclase-associated protein 1)
- LOC112283871 (stomatal closure-related actin-binding protein 1)
- LOC112293741 (stomatal closure-related actin-binding protein 1)
- LOC112274706 (stomatal closure-related actin-binding protein 1)
- Pp3c22_20080
- LOC112277109 (stomatal closure-related actin-binding protein 1)

Cytoskeleton organisation > microfilament network > myosin microfilament-based motor protein activities (8):
LOC112274411, LOC112286549, LOC112295559, LOC112295975, LOC112284694, LOC112292677, LOC112292802, LOC112286931
